Subunit: POTEF
Organism: Homo sapiens

Predicted complexes listed under this subunit:
POTEF, CNDP1 [hu.MAP2]
POTEF, PROK2 [hu.MAP3]
POTEF, CEP15, PROK2 [hu.MAP3]
POTEF, ACTBL2, LRRC20 [hu.MAP3]
POTEF, SLC25A16, CNDP1 [hu.MAP2]
POTEF, LMX1B, CNDP1, PKNOX2 [hu.MAP2]
POTEF, GGT1, CTSK, CEP15, PROK2 [hu.MAP3]
POTEF, LMX1B, SLC25A16, C5orf24, DNAAF8, DTX3, CHFR, CNDP1, PKNOX2 [hu.MAP2]